Cellular respiration > oxidative phosphorylation > ATP synthase complex
Coffea canephora, MapMan bin assignment (PLAZA 5.0)

Identifier: 2.4.6
Parent bin: Cellular respiration > oxidative phosphorylation
Child terms with annotated genes: Cellular respiration > oxidative phosphorylation > ATP synthase complex > membrane MF0 subcomplex (7); Cellular respiration > oxidative phosphorylation > ATP synthase complex > peripheral MF1 subcomplex (7); Cellular respiration > oxidative phosphorylation > ATP synthase complex > assembly (4)

Cellular respiration > oxidative phosphorylation > ATP synthase complex > membrane MF0 subcomplex (7):
Cc06_g11040, Cc02_g08100, Cc00_g09530, Cc01_g11570, Cc00_g19130, Cc03_g11910, Cc01_g12570

Cellular respiration > oxidative phosphorylation > ATP synthase complex > peripheral MF1 subcomplex (7):
- Cc01_g08930
- Cc02_g04940
- Cc02_g25550
- Cc02_g27920
- Cc03_g13130
- Cc07_g08400
- Cc11_g09180

Cellular respiration > oxidative phosphorylation > ATP synthase complex > assembly (4):
Cc04_g14880, Cc06_g20980, Cc07_g00300, Cc02_g14330
